Quorum sensing - Luteibacter aegosomatissinici
KEGG pathway laeo02024
Organism: Luteibacter aegosomatissinici (Prokaryotes > Bacteria > other Gammaproteobacteria > Luteibacter)
Derived from the reference map by orthology, which does not show that the pathway is active here.
Only part of this genome's gene assignments is listed here.
Class: Cellular Processes > Cellular community - prokaryotes

Quorum sensing (QS) is a regulatory system that allows bacteria to share information about cell density and adjust gene expression accordingly. All QS bacteria produce and release chemical signal molecules called autoinducers (AIs) that increase in concentration as a function of cell density. The most commonly studied AIs belong to one of the following three categories: acylated homoserine lactones, also referred to as AI-1, used by Gram-negative bacteria; peptide signals, used by Gram-positive bacteria; and AI-2, used by both Gram-negative and Gram-positive bacteria. QS can be divided into at least 4 steps: production of AIs by the bacterial cell; release of AIs, either actively or passively, into the surrounding environment; recognition of AIs by specific receptors; and leading to changes in gene regulation once they exceed a threshold concentration. The processes controlled by QS include virulence, competence, conjugation, antibiotic production, motility, sporulation, and biofilm formation.

## Genes
* trpE (L2Y97_19085): anthranilate synthase component I [K01657; EC 4.1.3.27]
* L2Y97_02390: aminodeoxychorismate/anthranilate synthase component II [K01658; EC 4.1.3.27]
* L2Y97_07045: AMP-binding protein [K01897; EC 6.2.1.3]
* secA (L2Y97_18455): preprotein translocase subunit SecA [K03070; EC 7.4.2.8]
* secB (L2Y97_01840): preprotein translocase subunit SecB [K03071]
* secE (L2Y97_05035): preprotein translocase subunit SecE [K03073]
* secG (L2Y97_08870): preprotein translocase subunit SecG [K03075]
* secY (L2Y97_05200): preprotein translocase subunit SecY [K03076]
* ffh (L2Y97_15575): signal recognition particle subunit SRP54 [K03106; EC 3.6.5.4]
* ftsY (L2Y97_16970): fused signal recognition particle receptor [K03110]
* yajC (L2Y97_17585): preprotein translocase subunit YajC [K03210]
* yidC (L2Y97_22315): YidC/Oxa1 family membrane protein insertase [K03217]
* hfq (L2Y97_15175): host factor-I protein [K03666]
* crp (L2Y97_02415): CRP/FNR family transcriptional regulator, cyclic AMP receptor protein [K10914]
* cqsA (L2Y97_15310): CAI-1 autoinducer synthase [K10915; EC 2.3.-.-]
* ribD (L2Y97_17750): diaminohydroxyphosphoribosylaminopyrimidine deaminase / 5-amino-6-(5-phosphoribosylamino)uracil reductase [K11752; EC 3.5.4.26, 1.1.1.193]
* L2Y97_08275: efflux transporter outer membrane subunit [K18139]
* L2Y97_09695: efflux transporter outer membrane subunit [K18139]
* L2Y97_21790: efflux transporter outer membrane subunit [K18139]
